Bckdk
Organism: Rattus norvegicus (translated from human by orthology)
Modification: phosphorylation
Protein name: Branched-chain alpha-ketoacid dehydrogenase kinase

Substrates and sites (the sources may list a subunit or partner of the modifying enzyme):
Bckdha: Ser333 [KEA, PhosphoSite, SIGNOR; PMID 12812918, 3947057]; Ser343 [KEA, PhosphoSite; PMID 7649998]
Bckdk: Ser52 [KEA, PhosphoSite; PMID 7649998]